Organism: Zoysia japonica ssp. nagirizaki
Source: MapMan bin assignment (PLAZA 5.0)

Genes assigned to this bin (1):
- Zjn_sc00007.1.g03280.1.sm.mkhc

MapMan bin: Redox homeostasis > thiol-based redox regulation > thioredoxin activities > plastidial thioredoxin (WCRKC)
Identifier: 10.4.3.9
Parent bin: Redox homeostasis > thiol-based redox regulation > thioredoxin activities
